Phosphatidylethanolamine biosynthesis in Rhipidura dahli

Class: Phospholipid metabolism. Proteins placed by automatic annotation (unreviewed entries).

Other members. Genes: Pcyt2 (RHIDAH_R13869, A0A7K9VUZ8), Pisd (RHIDAH_R06005, A0A7K9VVC0)
